One subsystem of EMBL GEMs Desulfobacterium vacuolatum DSM 3385, a genome-scale metabolic model of Desulfobacterium vacuolatum DSM 3385: 4 reactions.
The model file names no subsystems; reactions are grouped by the subsystem or pathway that their identifiers have in BiGG, VMH, KEGG or MetaCyc, so a group may be only a fragment of its pathway.

1. Palmitoyl CoA desaturase  n C160CoA   n C161CoA, EC 1.14.19.1
   H+ + NADPH + O2 + Palmitoyl-CoA (n-C16:0CoA) → 2 H2O + Hexadecenoyl-CoA (n-C16:1CoA) + NADP+  (cytosol)

2. PLIPA1E160, EC 3.1.1.32
   H2O + Phosphatidylethanolamine (dihexadecanoyl, n-C16:0) → 2-Acyl-sn-glycero-3-phosphoethanolamine (n-C16:0) + H+ + Hexadecanoate (n-C16:0)  (cytosol)

3. PLIPA1E180, EC 3.1.1.32
   H2O + Phosphatidylethanolamine (dioctadecanoyl, n-C18:0) → 2-Acyl-sn-glycero-3-phosphoethanolamine (n-C18:0) + H+ + Octadecanoate (n-C18:0)  (cytosol)

4. FAS200
   3 H+ + Malonyl-CoA + 2 NADPH + Octadecanoate (n-C18:0) → CO2 + CoA + H2O + 2 NADP+ + Arachidic acid  (cytosol)

Subsystem: Fatty Acid Metabolism